Styrene degradation in unclassified Lachnoclostridium (metagenomic species pangenome msp_0591)
Subsystem of Gut microbiome atlas model msp_0591, a genome-scale metabolic model of unclassified Lachnoclostridium (metagenomic species pangenome msp_0591). It holds 3 reactions.
The model file names no subsystems; reactions are grouped by the subsystem or pathway that their identifiers have in BiGG, VMH, KEGG or MetaCyc, so a group may be only a fragment of its pathway.

reaction | equation | compartment | EC | gene rule | PMID
rxn03663: 2-Hydroxy-6-oxoocta-2,4,7-trienoate formylhydrolase | H2O + 2-Hydroxy-6-oxoocta-2,4,7-trienoate → H+ + Acrylate + Oxopent-4-enoate | cytosol | 3.7.1.9 | - | -
rxn03798 | Acetate + Lactoyl-CoA ⇌ Acetyl-CoA + L-Lactate | cytosol | 2.8.3.1 | - | -
rxn03839: AMID5 | H2O + Acrylamide → NH3 + Acrylate | cytosol | 3.5.1.4 | - | -